L-methionine biosynthesis via salvage pathway in Faecalibacter macacae

Class: Amino-acid biosynthesis. Proteins placed by automatic annotation (unreviewed entries).

Other members. Genes: EAH69_01760 (A0A3L9MNM0)
